EMBL GEMs Neomicrococcus aestuarii B18: Alternate Carbon Metabolism
Organism: Neomicrococcus aestuarii B18
77 reactions and 44 genes.
The model file names no subsystems; reactions are grouped by the subsystem or pathway that their identifiers have in BiGG, VMH, KEGG or MetaCyc, so a group may be only a fragment of its pathway.

reaction | equation | compartment | EC | gene rule | PMID
2DGLCNRy: 2-dehydro-D-gluconate reductase (NADPH) | H+ + NADPH + 2-Dehydro-D-gluconate => D-Gluconate + NADP+ | cytosol | 1.1.1.215 | WP_071894218.1 | -
5DGLCNR: 5-dehydro-D-gluconate reductase | 5-Dehydro-D-gluconate + H+ + NADPH <=> D-Gluconate + NADP+ | cytosol | 1.1.1.69 | WP_071894710.1 | -
GNK: Gluconokinase | ATP + D-Gluconate => 6-Phospho-D-gluconate + ADP + H+ | cytosol | 2.7.1.12 | WP_071894438.1 | -
2HH24DDH1: 2hh24dd hydratase | H2O + 2-Hydroxyhepta-2-4-dienedioate => 2,4-Dihydroxyhept-2-enedioate | cytosol | - | WP_084637201.1 | -
DHEDAA: 2,4-dihydroxyhept-2-ene-1,7-dioic acid aldolase | 2,4-Dihydroxyhept-2-enedioate => Pyruvate + Succinic semialdehyde | cytosol | 4.1.2.52 | - | -
MCITL2: Methylisocitrate lyase | Methylisocitrate <=> Pyruvate + Succinate | cytosol | 4.1.3.30 | WP_071893736.1 | -
3HCINNMH: 3-hydroxycinnamate hydroxylase | 3-hydroxycinnamic acid + H+ + NADH + O2 => 2,3-dihydroxicinnamic acid + H2O + NAD+ | cytosol | 1.14.13.127 | WP_071895321.1 | -
DHCINDO: 2,3-dihydroxycinnamate 1,2-dioxygenase | 2,3-dihydroxicinnamic acid + O2 => H+ + 2-hydroxy-6-ketononatrienedioate | cytosol | 1.13.11.16 | WP_071894608.1 | -
HKNTDH: 2-hydroxy-6-ketononotrienedioate hydrolase | H2O + 2-hydroxy-6-ketononatrienedioate => Fumarate + H+ + 2-Oxopent-4-enoate | cytosol | 3.7.1.14 | WP_071894660.1 | -
OP4ENH: 2-oxopent-4-enoate hydratase | H2O + 2-Oxopent-4-enoate => 4-Hydroxy-2-oxopentanoate | cytosol | 4.2.1.80 | WP_084637201.1 | -
HOPNTAL: 4-hydroxy-2-oxopentanoate aldolase | 4-Hydroxy-2-oxopentanoate => Acetaldehyde + Pyruvate | cytosol | 4.1.3.39 | WP_071894606.1 | -
ALDD2x: Aldehyde dehydrogenase (acetaldehyde, NAD) | Acetaldehyde + H2O + NAD+ => Acetate + 2 H+ + NADH | cytosol | 1.2.1.5 | WP_071894562.1 or WP_084637168.1 | -
ALDD2y: Aldehyde dehydrogenase (acetaldehyde, NADP) | Acetaldehyde + H2O + NADP+ => Acetate + 2 H+ + NADPH | cytosol | 1.2.1.5 | WP_071894562.1 | -
3HPPPNH: 3-(3-hydroxy-phenyl)propionate hydroxylase | 3-(3-hydroxy-phenyl)propionate + H+ + NADH + O2 => 3-(2,3-Dihydroxyphenyl)propanoate + H2O + NAD+ | cytosol | 1.14.13.127 | WP_071895321.1 | -
HPPPNDO: 2,3-dihydroxypheylpropionate 1,2-dioxygenase | 3-(2,3-Dihydroxyphenyl)propanoate + O2 => H+ + 2-Hydroxy-6-oxonona-2,4-diene-1,9-dioate | cytosol | 1.13.11.16 | WP_071894608.1 | -
HKNDDH: 2-hydroxy-6-ketonona-2,4-dienedioic acid hydrolase | H2O + 2-Hydroxy-6-oxonona-2,4-diene-1,9-dioate => H+ + 2-Oxopent-4-enoate + Succinate | cytosol | 3.7.1.14 | WP_071894660.1 | -
ACNML: N-Acetylneuraminate lyase | N-Acetylneuraminate => N-Acetyl-D-mannosamine + Pyruvate | cytosol | 4.1.3.3 | - | -
AMANK: N-acetyl-D-mannosamine kinase | N-Acetyl-D-mannosamine + ATP => N-Acetyl-D-mannosamine 6-phosphate + ADP + H+ | cytosol | 2.7.1.60 | WP_071893703.1 | -
AMANAPEr: N-acetylmannosamine 6-phosphate epimerase | N-Acetyl-D-mannosamine 6-phosphate <=> N-Acetyl-D-glucosamine 6-phosphate | cytosol | 5.1.3.9 | - | -
AGDC: N-acetylglucosamine-6-phosphate deacetylase | N-Acetyl-D-glucosamine 6-phosphate + H2O => Acetate + D-Glucosamine 6-phosphate | cytosol | 3.5.1.25 | WP_071893348.1 | -
ADNUC: Adenosine hydrolase | Adenosine + H2O => Adenine + D-Ribose | cytosol | 3.2.2.8 | - | -
RBK: Ribokinase | ATP + D-Ribose => ADP + H+ + Alpha-D-Ribose 5-phosphate | cytosol | 2.7.1.15 | - | -
PPM: Phosphopentomutase | Alpha-D-Ribose 1-phosphate <=> Alpha-D-Ribose 5-phosphate | cytosol | 5.4.2, 5.4.2.2, 5.4.2.7 | - | -
ALCD19: Alcohol dehydrogenase (glycerol) | D-Glyceraldehyde + H+ + NADH <=> Glycerol + NAD+ | cytosol | 1.1.1.72 | - | -
GLYK: Glycerol kinase | ATP + Glycerol => ADP + Glycerol 3-phosphate + H+ | cytosol | 2.7.1.30 | WP_071893548.1 | -
ALDD19xr: Aldehyde dehydrogenase (phenylacetaldehyde, NAD) | H2O + NAD+ + Phenylacetaldehyde <=> 2 H+ + NADH + Phenylacetic acid | cytosol | 1.2.1.5 | - | -
ALDD3y: Aldehyde dehydrogenase (propanal, NADP) | H2O + NADP+ + Propanal => 2 H+ + NADPH + Propionate (n-C3:0) | cytosol | - | WP_071894562.1 | -
ACCOAL: Acetate-CoA ligase (ADP-forming) | ATP + CoA + Propionate (n-C3:0) => ADP + Phosphate + Propanoyl-CoA | cytosol | 6.2.1.13 | WP_084637197.1 | -
MCITS: 2-methylcitrate synthase | H2O + Oxaloacetate + Propanoyl-CoA => 2-Methylcitrate + CoA + H+ | cytosol | 2.3.3.5 | - | -
MCITD: 2-methylcitrate dehydratase | 2-Methylcitrate => Cis-2-Methylaconitate + H2O | cytosol | 4.2.1.79 | WP_071893735.1 | -
MICITDr: 2-methylisocitrate dehydratase | Cis-2-Methylaconitate + H2O <=> Methylisocitrate | cytosol | 4.2.1.99 | - | -
POR3b: Pyruvate synthase | 2-Oxobutanoate + CoA + Ferredoxin (oxidized form 4:2) <=> CO2 + H+ + Propanoyl-CoA + Ferredoxin (reduced form 4:2) | cytosol | - | - | -
VOR2b: 3-methyl-2-oxobutanoate dehydrogenase (ferredoxin) | 3-Methyl-2-oxobutanoate + CoA + Ferredoxin (oxidized form 4:2) <=> CO2 + H+ + Isobutyryl-CoA + Ferredoxin (reduced form 4:2) | cytosol | - | - | -
PTA2: Phosphate acetyltransferase | Phosphate + Propanoyl-CoA => CoA + Propanoyl phosphate | cytosol | 2.3.1.8 | WP_071894362.1 | -
PPAKr: Propionate kinase | ADP + Propanoyl phosphate <=> ATP + Propionate (n-C3:0) | cytosol | 2.7.2.15 | WP_071894119.1 or WP_071894363.1 | -
ALLTAMH: Allantoate amidohydrolase | Allantoate + 2 H+ + 2 H2O => CO2 + 2 Ammonium + (-)-Ureidoglycolate | cytosol | 3.5.3.9 | WP_071893894.1 | -
GALS3: A-galactosidase (melibiose) | H2O + Melibiose => D-Galactose + D-Glucose | cytosol | 3.2.1.22 | WP_071894122.1 | -
GALKr: Galactokinase | ATP + D-Galactose <=> ADP + Alpha-D-Galactose 1-phosphate + H+ | cytosol | 2.7.1.6 | - | -
UGLT: UDPglucose--hexose-1-phosphate uridylyltransferase | Alpha-D-Galactose 1-phosphate + UDPglucose <=> D-Glucose 1-phosphate + UDPgalactose | cytosol | 2.7.7.12 | - | -
PGMT: Phosphoglucomutase | D-Glucose 1-phosphate <=> D-Glucose 6-phosphate | cytosol | 5.4.2.5 | WP_071894420.1 | -
TRE6PS: Alpha,alpha-trehalose-phosphate synthase (UDP-forming) | D-Glucose 6-phosphate + UDPglucose => H+ + Alpha,alpha'-Trehalose 6-phosphate + UDP | cytosol | 2.4.1.15 | WP_084637326.1 | -
TRE6PH: Trehalose-6-phosphate hydrolase | H2O + Alpha,alpha'-Trehalose 6-phosphate => D-Glucose 6-phosphate + D-Glucose | cytosol | 3.2.1.93 | WP_071894133.1 | -
TRE6PP: Trehalose-phosphatase | H2O + Alpha,alpha'-Trehalose 6-phosphate => Phosphate + Trehalose | cytosol | 3.1.3.12 | WP_071894119.1 | -
MTI: Maltose trehalose isomerase | Trehalose <=> Maltose | cytosol | 5.4.99.16 | WP_084637120.1 | -
UDPG4E: UDPglucose 4-epimerase | UDPglucose <=> UDPgalactose | cytosol | 5.1.3.2 | WP_071893385.1 | -
HPYRI: Hydroxypyruvate isomerase | Hydroxypyruvate <=> 2-Hydroxy-3-oxopropanoate | cytosol | 5.3.1.22 | - | -
TRSARr: Tartronate semialdehyde reductase | 2-Hydroxy-3-oxopropanoate + H+ + NADH <=> (R)-Glycerate + NAD+ | cytosol | 1.1.1.60 | - | -
HPYRRx: Hydroxypyruvate reductase (NADH) | H+ + Hydroxypyruvate + NADH => (R)-Glycerate + NAD+ | cytosol | 1.1.1.81 | WP_071894218.1 | -
HPYRRy: Hydroxypyruvate reductase (NADPH) | H+ + Hydroxypyruvate + NADPH => (R)-Glycerate + NADP+ | cytosol | 1.1.1.81 | WP_071894218.1 | -
LACZpp: B-galactosidase | H2O + Lactose => D-Galactose + D-Glucose | periplasm | 3.2.1.23 | - | -
LCADi: Lactaldehyde dehydrogenase | H2O + L-Lactaldehyde + NAD+ => 2 H+ + L-Lactate + NADH | cytosol | 1.2.1.22 | WP_071894562.1 | -
LCARS: Lacaldehyde reductase (S-propane-1,2-diol forming) | H+ + L-Lactaldehyde + NADH <=> (S)-Propane-1,2-diol + NAD+ | cytosol | 1.1.1.77 | WP_084637168.1 | -
MLTG5: Maltodextrin glucosidase (maltoheptaose) | H2O + Maltoheptaose => D-Glucose + Maltohexaose | cytosol | 3.2.1.20 | WP_071894122.1 | -
MLTG4: Maltodextrin glucosidase (maltohexaose) | H2O + Maltohexaose => D-Glucose + Maltopentaose | cytosol | 3.2.1.20 | WP_071894122.1 | -
MLTG3: Maltodextrin glucosidase (maltopentaose) | H2O + Maltopentaose => D-Glucose + Maltotetraose | cytosol | 3.2.1.74 | WP_071894122.1 | -
MLTG2: Maltodextrin glucosidase (maltotetraose) | H2O + Maltotetraose => D-Glucose + Maltotriose | cytosol | - | WP_071894122.1 | -
MLTG1: Maltodextrin glucosidase (maltotriose) | H2O + Maltotriose => D-Glucose + Maltose | cytosol | 3.2.1.20 | WP_071894122.1 | -
PACCOAE: Ring 1,2-phenylacetyl-CoA epoxidase (NADPH) | H+ + NADPH + O2 + Phenylacetyl-CoA => H2O + NADP+ + Ring 1,2-epoxyphenylacetyl-CoA | cytosol | - | - | -
REPHACCOAI: Ring 1,2-epoxyphenylacetyl-CoA isomerase (oxepin-CoA forming) | Ring 1,2-epoxyphenylacetyl-CoA <=> 2-oxepin-2(3H)-ylideneacetyl-CoA | cytosol | - | - | -
OXCOAHDH: Oxepin-CoA hydrolase/ 3-oxo-5,6-dehydrosuberyl-CoA semialdehyde dehydrogenase (NADP+) | 2-oxepin-2(3H)-ylideneacetyl-CoA + 2 H2O + NADP+ => 3-oxo-5,6-dehydrosuberyl-CoA + 2 H+ + NADPH | cytosol | - | WP_071893838.1 | -
OXDHCOAT: 3-oxo-5,6-dehydrosuberyl-CoA thiolase | 3-oxo-5,6-dehydrosuberyl-CoA + CoA => 2,3-dehydroadipyl-CoA + Acetyl-CoA | cytosol | 2.3.1.223 | - | -
DHACOAH: 2,3-dehydroadipyl-CoA hydratase | 2,3-dehydroadipyl-CoA + H2O <=> (3S)-3-Hydroxyadipyl-CoA | cytosol | 4.2.1.17 | WP_071893265.1 | -
HADPCOADH3: 3-hydroxyadipyl-CoA dehydrogenase (NAD+) | (3S)-3-Hydroxyadipyl-CoA + NAD+ <=> H+ + NADH + 3-Oxoadipyl-CoA | cytosol | 1.1.1.35 | WP_071894114.1 | -
PGLYCP: Phosphoglycolate phosphatase | 2-Phosphoglycolate + H2O => Glycolate + Phosphate | cytosol | 3.1.3.18 | WP_084636968.1 | -
GLYCTO2: Glycolate oxidase | Glycolate + Ubiquinone-8 => Glyoxylate + Ubiquinol-8 | cytosol | - | WP_084637327.1 | -
GLYCTO3: Glycolate oxidase | Glycolate + Menaquinone 8 => Glyoxylate + Menaquinol 8 | cytosol | - | WP_084637327.1 | -
GLYCTO4: Glycolate oxidase | 2-Demethylmenaquinone 8 + Glycolate => 2-Demethylmenaquinol 8 + Glyoxylate | cytosol | - | WP_084637327.1 | -
PMANM: Phosphomannomutase | D-Mannose 1-phosphate <=> D-Mannose 6-phosphate | cytosol | 5.4.2.8 | WP_071893932.1 or WP_071894166.1 or WP_071894992.1 | -
MAN6PI: Mannose-6-phosphate isomerase | D-Mannose 6-phosphate <=> D-Fructose 6-phosphate | cytosol | 5.3.1.8 | WP_071893986.1 or WP_071894030.1 | -
F6PP: D-fructose 6-phosphate phosphatase | D-Fructose 6-phosphate + H2O => D-Fructose + Phosphate | cytosol | - | - | -
HEX7: Hexokinase (D-fructose:ATP) | ATP + D-Fructose => ADP + D-Fructose 6-phosphate + H+ | cytosol | 2.7.1.4 | WP_071893703.1 or WP_071894425.1 | -
MN6PP: Mannose 6-phosphate phosphatase | H2O + D-Mannose 6-phosphate => D-Mannose + Phosphate | cytosol | - | WP_071895157.1 | -
HEX4: Hexokinase (D-mannose:ATP) | ATP + D-Mannose => ADP + H+ + D-Mannose 6-phosphate | cytosol | 2.7.1.7 | WP_071893703.1 | -
PPM2: Phosphopentomutase 2 (deoxyribose) | 2-Deoxy-D-ribose 1-phosphate <=> 2-Deoxy-D-ribose 5-phosphate | cytosol | 5.4.2.7 | - | -
DRPA: Deoxyribose-phosphate aldolase | 2-Deoxy-D-ribose 5-phosphate => Acetaldehyde + Glyceraldehyde 3-phosphate | cytosol | 4.1.2.4 | WP_071893933.1 | -
PPPNDO: Phenylpropanoate Dioxygenase | H+ + NADH + O2 + Phenylpropanoate => Cis-3-(3-carboxyethyl)-3,5-cyclohexadiene-1,2-diol + NAD+ | cytosol | 1.14.12.19 | WP_071894610.1 and WP_071894611.1 and WP_071894612.1 and WP_084637203.1 | -
DHPPD: 2,3-dihydroxyphenylpropionate dehydrogenase | Cis-3-(3-carboxyethyl)-3,5-cyclohexadiene-1,2-diol + NAD+ => 3-(2,3-Dihydroxyphenyl)propanoate + H+ + NADH | cytosol | 1.3.1.87 | WP_071894613.1 | -